NAD biosynthesis I (from aspartate)

Organism: Manihot esculenta
Source: CassavaCyc table of unknown date (computationally predicted pathway/genome database)

Identifier: PYRIDNUCSYN-PWY
Synonyms: nicotinamide adenine dinucleotide biosynthesis
Pathway class: NAD Biosynthesis
Evidence in the reference record: experimental

Summary (from the reference record of this pathway):
General background Nicotinamide adenine dinucleotide (NAD) and its phosphorylated derivative, nicotinamide adenine dinucleotide phosphate (NADP) are two of the most important coenzymes in redox reactions in the cell. Generally, NAD is involved in catabolic reactions, while NADP is involved in anabolic reactions. Because of the positive charge on the nitrogen atom in the nicotinamide ring, the oxidized forms of these compounds are often depicted as NAD+ and NADP+, respectively. Most oxidation reactions in cells are accomplished by the removal of hydrogen atoms. In reactions where NAD or NADP participate, two hydrogen atoms are typically removed from the substrate. During the reduction of NAD+ (or NADP+) the molecule acquires two electrons and one proton, while the second proton is released into the medium. Thus a typical reaction involving NAD is in the form: NAD+ + 2H -> NADH + H+ Additional roles for NAD in the cell have been suggested, including involvement in transcriptional regulation, longevity, and age-associated diseases. In yeast, it has been shown that NAD affects longevity and transcriptional silencing through the regulation of the Sir2p family of NAD-dependent deacetylases [PMID 12648681, 14724176]. NAD is synthesized via two major pathway families in both prokaryotic and eukaryotic systems; the de novo pathway, and the salvage pathway. About this pathway As a general rule, most prokaryotes utilize the aspartate de novo pathway, in which the nicotinate moiety of NAD is synthesized from aspartate [PMID 11153263], while in eukaryotes, the de novo pathway starts with tryptophan [PMID 12062417] (NAD de novo biosynthesis II (from tryptophan)). The first attempt to elucidate a procaryotic pathway to NAD was reported by Ortega and Brown in 1960 [PMID 13731310]. They implicated (incorrectly) glycerol and a dicarboxylic acid as precursors in the synthesis of the pyridine ring of NAD in E. coli. Subsequent work by Chandler et al. [PMID 4321550] established that L-aspartate is the dicarboxylic acid precursor. Suzuki et al., in 1973, established that the three carbon precursor is dihydroxyacetone phosphate (DHAP) and not glycerol [PMID 4351074]. In addition, Andreoli et al demonstrated that quinolinate was a key intermediate in this pathway [PMID 14013029]. Eventually it became clear that quinolinate is indeed a precursor, not only in this pathway, but in all known NAD biosynthetic pathways. In plants: In plants current evidence strongly supports the NAD biosynthetic route from L-aspartate. However, the finding of gene homologs encoding enzymes of the early steps in the kynurenine pathway (NAD de novo biosynthesis II (from tryptophan) in the genome sequence of rice (Oryza sativa) does not rule out this pathway in monocotyledones and remains to be further investigated [PMID 16698895] [PMID 14977569]. The genome of the dicotyledonous plant Arabidopsis thaliana contains homologs to all genes that encode enzymatic steps in the corresponding bacterial pathway (this pathway). Many of those homologous sequences are found in cDNA databases [PMID 14593172] which indicates their transcription and functional role as protein encoding genes. The first reaction is the conversion of L-aspartate to iminoaspartate catalyzed by the L-aspartate oxidase (AO). This enzyme has been partially purified from cotton [PMID 6338879]. The cDNA has also been isolated from Arabidopsis thaliana and its molecular function confirmed through functional complementation of L-aspartate oxidase deficient E. coli mutants (nadB-) [PMID 16698895]. It should be pointed out that the catalyzed reaction differs from the enzyme of the same name, assigned to EC 1.4.3.16, which deaminates L-aspartate forming oxaloacetate and NH3. Comparable to the L-aspartate oxidase of Arabidopsis thaliana the quinolinate synthase (QS) of this plant has been identified using a genomic approach. It could be demonstrated that the recombinant protein complemented quinolinate synthase deficient E. coli mutants (nadA-) as well as the embryo-lethal phenotype of the homozygous allele in Arabidopsis [PMID 16698895]. The third reaction in the early steps of NAD biosynthesis from L-aspartate is catalyzed by quinolinate phosphoribosyltransferase (QPRtase) which has been isolated and characterized from different plants [PMID 4422841] [PMID 11198422] [PMID 16698895]. The enzyme catalyzes the formation of nicotinate mononucleotide (NaMN) the first intermediate that is also a component of the NAD recycling cycle [PMID 16714307]. The activity of the last two enzymes of the pathway, nicotinic-acid mononucleotide adenylyltransferase (NaMN-AT) and NAD synthase (NAD-S) has been determined in tobacco. For Arabidopsis thaliana those enzymes have been shown to exist as homologs in the genome, each of them encoded by a single gene [PMID 16698895] [PMID 14977569] but their biochemical function remains to be confirmed.

Steps:
1. L-aspartate + dioxygen => H+ + 2-iminosuccinate + hydrogen peroxide (EC 1.4.3.16; L-ASPARTATE-OXID-RXN)
   enzyme: L-aspartate oxidase, encoded by Manes.17G120500
2. 2-iminosuccinate + glycerone phosphate => quinolinate + 2 H2O + phosphate (EC 2.5.1.72; QUINOLINATE-SYNTHA-RXN)
   enzyme: quinolinate synthase, encoded by Manes.06G111600, Manes.14G059700
3. 5-phospho-α-D-ribose 1-diphosphate + quinolinate + 2 H+ => β-nicotinate D-ribonucleotide + diphosphate + CO2 (EC 2.4.2.19; QUINOPRIBOTRANS-RXN)
   enzyme: quinolinate phosphoribosyltransferase (decarboxylating), encoded by Manes.17G006600
4. β-nicotinate D-ribonucleotide + ATP + H+ => nicotinate adenine dinucleotide + diphosphate (EC 2.7.7.18; NICONUCADENYLYLTRAN-RXN)
   enzyme: nicotinate-mononucleotide adenylyltransferase, encoded by Manes.03G141600, Manes.15G059600
5. ammonium + ATP + nicotinate adenine dinucleotide => H+ + AMP + diphosphate + NAD+ (EC 6.3.1.5; NAD-SYNTH-NH3-RXN)
   no enzyme is linked to this step in the database
6. ATP + nicotinate adenine dinucleotide + L-glutamine + H2O => H+ + L-glutamate + AMP + diphosphate + NAD+ (EC 6.3.5.1; NAD-SYNTH-GLN-RXN)
   enzyme: NAD+ synthetase, glutamine dependent, encoded by Manes.02G005800, Manes.02G005900
   follows step 4

Genes (8): Manes.17G120500, Manes.06G111600, Manes.14G059700, Manes.17G006600, Manes.03G141600, Manes.15G059600, Manes.02G005800, Manes.02G005900
